MapMan bin: Protein biosynthesis > translation elongation > eEF1 aminoacyl-tRNA binding factor activity > aminoacyl-tRNA binding factor (eEF1A)
Species: Allium sativum
Database: MapMan bin assignment (PLAZA 5.0)
Identifier: 17.5.1.1
Parent bin: Protein biosynthesis > translation elongation > eEF1 aminoacyl-tRNA binding factor activity

Genes assigned to this bin (4):
Asa2G01139, Asa2G04787, Asa5G04166, Asa7G00373
